# Predicted complex IL27RA-PRSS8-SLC38A5
Organism: Homo sapiens
Complex Portal accession: CPX-11051

Components:
1. PRSS8 (Prostasin, UniProt Q16651)
2. IL27RA (Interleukin-27 receptor subunit alpha, UniProt Q6UWB1)
3. SLC38A5 (Sodium-coupled neutral amino acid transporter 5, UniProt Q8WUX1)

hu.MAP: huMAP3_05783.1
Evidence: machine learning method evidence used in automatic assertion (ECO:0008004)